A KEGG organism pathway
Organism: Shewanella alkalitolerans (Prokaryotes > Bacteria > other Gammaproteobacteria > Shewanella)
Derived from the reference map by orthology, which does not show that the pathway is active here.

Reaction sequence 1:
1. D-Galactose <=> alpha-D-Galactose (R10619, EC 5.1.3.3). Catalysed by aldose 1-epimerase: K0J45_16760.
2. alpha-D-Galactose => alpha-D-Galactose 1-phosphate. ATP + alpha-D-Galactose <=> ADP + alpha-D-Galactose 1-phosphate (R01092, EC 2.7.1.6). Catalysed by galactokinase: galK (K0J45_11675), galK (K0J45_16755).
3. alpha-D-Galactose 1-phosphate + UDP-glucose <=> UDP-alpha-D-galactose + D-Glucose 1-phosphate. UDP-glucose + alpha-D-Galactose 1-phosphate <=> D-Glucose 1-phosphate + UDP-alpha-D-galactose (R00955, EC 2.7.7.12). Catalysed by UDPglucose--hexose-1-phosphate uridylyltransferase: K0J45_11680.
4. UDP-alpha-D-galactose <=> UDP-glucose. UDP-glucose <=> UDP-alpha-D-galactose (R00291, EC 5.1.3.2). Catalysed by UDP-glucose 4-epimerase: galE (K0J45_07150), galE (K0J45_11665).

Further reactions:
  Lactose => alpha-D-Glucose + D-Galactose. Lactose + H2O <=> alpha-D-Glucose + D-Galactose (R01678, EC 3.2.1.23). Catalysed by beta-galactosidase: K0J45_16745.
  Galactan => D-Galactose. Galactan + H2O <=> D-Galactose + Galactan (R01105, EC 3.2.1.23). Catalysed by beta-galactosidase: K0J45_16745.
  Sucrose => D-Glucose + D-Fructose. Sucrose + H2O <=> D-Fructose + D-Glucose (R00801, EC 3.2.1.20). Catalysed by alpha-glucosidase: K0J45_09570, K0J45_09645, K0J45_11725.
  D-Glucose 1-phosphate <=> UDP-glucose. UTP + D-Glucose 1-phosphate <=> Diphosphate + UDP-glucose (R00289, EC 2.7.7.9). Catalysed by UTP--glucose-1-phosphate uridylyltransferase: galU (K0J45_07005), galU (K0J45_07155).
  D-Glucose 1-phosphate <=> alpha-D-Glucose 6-phosphate (R00959, EC 5.4.2.2). Catalysed by phosphoglucomutase: pgm (K0J45_09820).

The pathway described above: Galactose metabolism - Shewanella alkalitolerans
KEGG pathway shns00052
Class: Metabolism > Carbohydrate metabolism

Modules complete in this genome:
  Galactose degradation, Leloir pathway, galactose => alpha-D-glucose-1P (M00632)
  UDP-Gal biosynthesis, Gal => UDP-Gal (M00554)
